Organism: Rattus norvegicus (translated from human by orthology)

Regulation collected from pathway and interaction resources:
1. Signalling regulators without a cited paper, each activates [this gene product]: Xrn1 [Wang]
2. A0A0G2JSI8 regulates transcription of [this gene product] [HTRIdb; PMID 20610535]
3. Binding partners, no direction known: A6IBA3 [HINT, HPRD, HuRI, IntAct, SPIKE, Wang; PMID 33961781, 11920408, 15231747, 32296183, 16189514]; A6IFZ1 [HINT, HPRD, HuRI, IntAct, Lit-BM-17; PMID 33961781, 34133714, 15231747, 22365833, 25416956, 32296183]; A6IW03 [HINT, HPRD, SPIKE, Wang; PMID 19628699, 33961781, 11920408, 16189514]; A6IYJ3 [HINT, HPRD, HuRI, IntAct, Lit-BM-17, SPIKE, Wang; PMID 26912367, 28781166, 30315277, 30975767, 33243851, 33961781, 34133714, 38658629, 38778104, 11920408, 15231747, 22365833, 25416956, 32296183, 16189514]; A6KA13 [SPIKE, Wang; PMID 16189514]; D4A2D8 [HINT, HPRD, HuRI, IntAct, Lit-BM-17, SPIKE; PMID 26912367, 28781166, 30315277, 30975767, 33243851, 33961781, 34133714, 38658629, 38778104, 11591653, 11920408, 15231747, 22365833, 25416956, 31515488, 32296183, 17145710]; Exosc5 [HPRD, SPIKE; PMID 15231747, 16189514]; Hnrnpd [HPRD, SPIKE; PMID 15231747, 17145710]; Lsm2 [HINT, HPRD, SPIKE, Wang; PMID 19628699, 33961781, 11920408, 16189514]; Smn1 [HPRD, SPIKE; PMID 10851237, 16189514]; Snrpe [HINT, HPRD, HuRI, IntAct, SPIKE; PMID 33961781, 34133714, 15231747, 32296183, 16189514]; Snrpel1 [HINT, HPRD, HuRI, IntAct, SPIKE; PMID 33961781, 34133714, 15231747, 32296183, 16189514]; Snrpepl2 [HINT, HPRD, HuRI, IntAct, SPIKE; PMID 33961781, 34133714, 15231747, 32296183, 16189514]

Target: Lsm5
Identifier: D3ZBJ0